Peptidyl-diphthamide biosynthesis in Senna tora

Class: Protein modification. Proteins placed by automatic annotation (unreviewed entries).

Member: 2-(3-amino-3-carboxypropyl)histidine synthase (EC 2.5.1.108). Genes: G2W53_023105 (A0A834WMQ6)
  L-histidyl-[translation elongation factor 2] + S-adenosyl-L-methionine = 2-[(3S)-amino-3-carboxypropyl]-L-histidyl-[translation elongation factor 2] + S-methyl-5'-thioadenosine + H(+) [RHEA:36783]
Member: diphthine methyl ester synthase (EC 2.1.1.314). Genes: G2W53_023683 (A0A834T9L7), G2W53_031608 (A0A834WHW6)
  2-[(3S)-amino-3-carboxypropyl]-L-histidyl-[translation elongation factor 2] + 4 S-adenosyl-L-methionine = diphthine methyl ester-[translation elongation factor 2] + 4 S-adenosyl-L-homocysteine + 3 H(+) [RHEA:42652]
Other members. Genes: G2W53_028338 (A0A834WEN9)
